Organism: Vanilla planifolia
Source: MapMan bin assignment (PLAZA 5.0)

Genes assigned to this bin (1):
- HPP92_003836

MapMan bin: Multi-process regulation > UPR (Unfolded Protein Response) signalling > IRE1-bZIP60 pathway > transcription factor (bZIP60)
Identifier: 27.11.1.2
Parent bin: Multi-process regulation > UPR (Unfolded Protein Response) signalling > IRE1-bZIP60 pathway
